Organism: Martelella alba. Proteins placed by automatic annotation (unreviewed entries).

Sub-pathway: CDP-diacylglycerol from sn-glycerol 3-phosphate
Step 3 of 3: phosphatidate cytidylyltransferase (EC 2.7.7.41). Genes: FJU08_00205 (A0A506UIB0)
  a 1,2-diacyl-sn-glycero-3-phosphate + CTP + H(+) = a CDP-1,2-diacyl-sn-glycerol + diphosphate [RHEA:16229]

Pathway: CDP-diacylglycerol biosynthesis (phospholipid metabolism) in Martelella alba.
